Organism: Danaus plexippus plexippus. Proteins placed by automatic annotation (unreviewed entries).

Sub-pathway: UDP-alpha-D-xylose from UDP-alpha-D-glucuronate
Step 1 of 1: UDP-glucuronate decarboxylase (EC 4.1.1.35). Genes: KGM_203073 (A0A212EUI2)
  UDP-alpha-D-glucuronate + H(+) = UDP-alpha-D-xylose + CO2 [RHEA:23916]

Pathway: UDP-alpha-D-xylose biosynthesis (nucleotide-sugar biosynthesis) in Danaus plexippus plexippus.
